Organism: Aestuariispira insulae. Proteins placed by automatic annotation (unreviewed entries).

Sub-pathway: L-homocysteine from S-adenosyl-L-homocysteine
Step 1 of 1: adenosylhomocysteinase (EC 3.13.2.1). Genes: ahcY (DFP90_103207, A0A3D9HPI9)
  S-adenosyl-L-homocysteine + H2O = L-homocysteine + adenosine [RHEA:21708]

Pathway: L-homocysteine biosynthesis (amino-acid biosynthesis) in Aestuariispira insulae.
